One subsystem of EMBL GEMs Bradyrhizobium icense LMTR 13, a genome-scale metabolic model of Bradyrhizobium icense LMTR 13: 11 reactions and 18 genes.
The model file names no subsystems; reactions are grouped by the subsystem or pathway that their identifiers have in BiGG, VMH, KEGG or MetaCyc, so a group may be only a fragment of its pathway.

- L-Alanine + Glyoxylate <-> Glycine + Pyruvate in the cytosol. Alanine glyoxylate aminotransferase  irreversible (EC 2.6.1.44), encoded by WP_065733302.1.
- L-Serine + 5,6,7,8-Tetrahydrofolate <-> Glycine + H2O + 5,10-Methylenetetrahydrofolate in the cytosol. Glycine hydroxymethyltransferase, reversible (EC 2.1.2.1), encoded by WP_065729058.1.
- Acetyl-CoA + Glycine <-> L-2-Amino-3-oxobutanoate + CoA in the cytosol. Glycine C-acetyltransferase (EC 2.3.1.37), encoded by WP_065730487.1.
- NADP+ + D-Serine <-> 2-Aminomalonate semialdehyde + H+ + NADPH in the cytosol. D-serine dehydrogenase, encoded by WP_065728897.1 or WP_065732903.1.
- NADP+ + L-Serine <-> 2-Aminomalonate semialdehyde + H+ + NADPH in the cytosol. L-serine dehydrogenase (EC 1.1.1.276), encoded by WP_065728897.1 or WP_065732903.1.
- ATP + (R)-Glycerate -> D-Glycerate 2-phosphate + ADP + H+ in the cytosol. Glycerate kinase (EC 2.7.1.31), encoded by WP_065731789.1.
- 3-Phospho-D-glycerate + NAD+ -> 3-Phosphohydroxypyruvate + H+ + NADH in the cytosol. Phosphoglycerate dehydrogenase (EC 1.1.1.95), encoded by WP_065728252.1 or WP_065729333.1 or WP_065731340.1 or WP_065731357.1 or WP_065731691.1.
- 3-Phosphohydroxypyruvate + L-Glutamate -> 2-Oxoglutarate + O-Phospho-L-serine in the cytosol. Phosphoserine transaminase (EC 2.6.1.52), encoded by WP_065731358.1.
- H2O + O-Phospho-L-serine -> Phosphate + L-Serine in the cytosol. Phosphoserine phosphatase (L-serine) (EC 3.1.3.3), encoded by WP_065731110.1.
- L-Serine -> Ammonium + Pyruvate in the cytosol. L-serine deaminase (EC 4.3.1.19), encoded by WP_065731707.1 or WP_083218694.1 or WP_083219502.1.
- NAD+ + L-Threonine -> L-2-Amino-3-oxobutanoate + H+ + NADH in the cytosol. L-threonine dehydrogenase (EC 1.1.1.103), encoded by WP_065726956.1 or WP_065732767.1.

Subsystem: Glycine and Serine Metabolism